Pathway: tioguanine pharmacodynamics pathway
Species: Chlorocebus sabaeus
Database: Rat Genome Database Pathway Ontology annotations
Description: The pathway of teniposide-target interactions and of the biochemical or physiological responses to drug. The drug is used in the treatment of several leukemia types, ulcerative colitis and some autoimmune diseases. Derivatives of tioguanine exert several cytotoxic effects. Genetic variations can cause differences in the response of the organism to the drug.
Identifier: PW:0002394
Parent terms: is a tioguanine drug pathway
Evidence codes: ISO sequence orthology

Genes annotated directly: ISO from SMPDB (46):
- TXN (thioredoxin)
- NUDT2 (nudix hydrolase 2)
- ATIC (5-aminoimidazole-4-carboxamide ribonucleotide formyltransferase/IMP cyclohydrolase)
- PDE4D (phosphodiesterase 4D)
- GDA (guanine deaminase)
- RRM1 (ribonucleotide reductase catalytic subunit M1)
- ABCC5 (ATP binding cassette subfamily C member 5)
- ATAD1 (ATPase family AAA domain containing 1)
- AK1 (adenylate kinase 1)
- ADK (adenosine kinase)
- SLC28A3 (solute carrier family 28 member 3)
- RRM2 (ribonucleotide reductase regulatory subunit M2)
- ITPA (inosine triphosphatase)
- GMPS (guanosine monophosphate synthase)
- PNP (purine nucleoside phosphorylase)
- GART (phosphoribosylglycinamide formyltransferase, phosphoribosylglycinamide synthetase, phosphoribosylaminoimidazole synthetase)
- DGUOK (deoxyguanosine kinase)
- ENTPD5 (ectonucleoside triphosphate diphosphohydrolase 5)
- ADSL (adenylosuccinate lyase)
- IMPDH1 (inosine monophosphate dehydrogenase 1)
- GUK1 (guanylate kinase 1)
- APRT (adenine phosphoribosyltransferase)
- RAC1 (Rac family small GTPase 1)
- HPRT1 (hypoxanthine phosphoribosyltransferase 1)
- PDE10A (phosphodiesterase 10A)
- PAICS (phosphoribosylaminoimidazole carboxylase and phosphoribosylaminoimidazolesuccinocarboxamide synthase)
- PRPS1L1 (phosphoribosyl pyrophosphate synthetase 1 like 1)
- PPAT (phosphoribosyl pyrophosphate amidotransferase)
- NUDT5 (nudix hydrolase 5)
- NT5C2 (5'-nucleotidase, cytosolic II)
- ADSS2 (adenylosuccinate synthase 2)
- ADA (adenosine deaminase)
- SLC29A1 (solute carrier family 29 member 1 (Augustine blood group))
- GUCY1A2 (guanylate cyclase 1 soluble subunit alpha 2)
- PFAS (phosphoribosylformylglycinamidine synthase)
- SLC28A2 (solute carrier family 28 member 2)
- ADCY10 (adenylate cyclase 10)
- ENTPD8 (ectonucleoside triphosphate diphosphohydrolase 8)
- GUCY1B1 (guanylate cyclase 1 soluble subunit beta 1)
- SLC29A2 (solute carrier family 29 member 2)
- AMPD1 (adenosine monophosphate deaminase 1)
- ABCC4 (ATP binding cassette subfamily C member 4 (PEL blood group))
- XDH (xanthine dehydrogenase)
- GMPR (guanosine monophosphate reductase)
- NME6 (NME/NM23 nucleoside diphosphate kinase 6)
- TPMT (thiopurine S-methyltransferase)
